Clusters of the STRING functional association network
Organism: Xenorhabdus szentirmaii DSM 16338

Mixed, incl. ATP-grasp fold, PylC-type, and Fido-like domain superfamily: CDL83284.1, CDL83285.1, CDL83287.1, CDL83288.1, CDL83289.1, CDL83290.1
Lysine-2,3-aminomutase/glutamate 2,3-aminomutase, and lysyl-tRNA aminoacylation: yjeK, CDL82512.1, CDL82513.1, CDL83286.1, epmA
Mixed, incl. DJ-1/PfpI: CDL82397.1, CDL82398.1, elbB, CDL82400.1, CDL82402.1
Mostly uncharacterized, incl. Ribonuclease H superfamily, and AAA domain: CDL81027.1, CDL81028.1, CDL81029.1, yddM, CDL81031.1, CDL81032.1, CDL81034.1, CDL81035.1, CDL81037.1, CDL81039.1, CDL81043.1, CDL81044.1, CDL81045.1, CDL81046.1, CDL81047.1, CDL81048.1, CDL81049.1, repA, CDL80570.1, CDL80571.1, CDL80572.1, CDL80573.1, CDL80574.1, CDL80575.1, CDL82822.1, CDL82823.1, CDL82824.1, CDL82825.1, CDL82826.1, trmL, CDL84085.1
Mostly uncharacterized, incl. Ribonuclease H superfamily, and AAA domain: CDL81027.1, CDL81028.1, CDL81029.1, yddM, CDL81031.1, CDL81032.1, CDL81034.1, CDL81035.1, CDL81037.1, CDL81039.1, CDL81043.1, CDL81044.1, CDL81045.1, CDL81046.1, CDL81047.1, CDL81048.1, CDL81049.1, repA, trmL, CDL84085.1
Mostly uncharacterized, incl. AAA domain, and Phosphoribosyl-ATP pyrophosphohydrolase: CDL81027.1, CDL81028.1, CDL81029.1, yddM, CDL81031.1, CDL81032.1, CDL81034.1, CDL81035.1, CDL81037.1, CDL81039.1, trmL, CDL84085.1
Mixed, incl. AAA domain, and Toxin-antitoxin system, antidote protein, HigA: yddM, CDL81031.1, CDL81032.1, CDL81034.1, CDL81035.1, CDL81037.1
Mixed, incl. Rad50/SbcC-type AAA domain, and Crossover junction endodeoxyribonuclease activity: CDL81043.1, CDL81044.1, CDL81045.1, CDL81046.1, CDL81047.1
Mostly uncharacterized, incl. Type II/III secretion system: CDL80570.1, CDL80571.1, CDL80572.1, CDL80573.1, CDL80574.1, CDL80575.1, CDL82822.1, CDL82823.1, CDL82824.1, CDL82825.1, CDL82826.1
Cytochrome complex, and Cytochrome ubiquinol oxidase subunit 2: cioB, CDL81284.1, CDL81285.1, CDL82694.1, cydB, cydA
Mostly uncharacterized, incl. Type II/III secretion system: CDL80570.1, CDL80571.1, CDL80572.1, CDL80573.1, CDL80574.1, CDL80575.1
Uncharacterized: CDL82822.1, CDL82823.1, CDL82824.1, CDL82825.1, CDL82826.1
Mixed, incl. Carbamoyltransferase, and Na+-H+ antiporter family: CDL81674.1, CDL81675.1, CDL82081.1, CDL82082.1, CDL82083.1, CDL82893.1, CDL82894.1, CDL84612.1, CDL84615.1, CDL84616.1
Mixed, incl. Carbamoyltransferase, and Pyrimidine-containing compound transmembrane transport: CDL82893.1, CDL82894.1, CDL84612.1, CDL84615.1, CDL84616.1
Mixed, incl. Na+-H+ antiporter family, and Hydroxyacylglutathione hydrolase activity: CDL81674.1, CDL81675.1, CDL82081.1, CDL82082.1, CDL82083.1
Mostly uncharacterized, incl. Toxin-antitoxin complex, and Vibrio phage ICP1, Orf50: CDL81014.1, mazE, CDL81016.1, CDL81017.1, CDL81018.1, CDL81020.1, CDL81021.1, CDL80763.1, emrE, CDL80765.1, CDL80766.1, CDL81142.1, CDL81233.1, CDL81234.1, CDL81235.1, CDL81236.1, CDL82781.1, CDL82782.1, CDL82783.1, CDL82784.1, yhhW, CDL82786.1, CDL82787.1, CDL82788.1, CDL83143.1, CDL83437.1, CDL83438.1, CDL83439.1, CDL83144.1, CDL83145.1, CDL83146.1, CDL83147.1, yddM-2, CDL84168.1, CDL83953.1, CDL83954.1, CDL83955.1, CDL83957.1, CDL83958.1, CDL83959.1, CDL83960.1, CDL83961.1, cmlA, CDL84310.1, CDL84311.1, CDL84339.1, CDL84340.1, CDL84840.1, CDL84841.1, CDL85191.1, CDL85192.1, CDL85193.1, CDL85194.1
Mostly uncharacterized, incl. Vibrio phage ICP1, Orf50, and GNAT domain: CDL81016.1, CDL81017.1, CDL81018.1, CDL81020.1, CDL81021.1, CDL81142.1, CDL81233.1, CDL81234.1, CDL81235.1, CDL81236.1, CDL82781.1, CDL82782.1, CDL82783.1, CDL82784.1, yhhW, CDL82786.1, CDL82787.1, CDL82788.1, CDL83143.1, CDL83437.1, CDL83438.1, CDL83439.1, CDL83144.1, CDL83145.1, CDL83146.1, CDL83147.1, CDL83953.1, CDL83954.1, CDL83955.1, CDL83957.1, CDL83958.1, CDL83959.1, CDL83960.1, CDL83961.1, cmlA, CDL84310.1, CDL84311.1, CDL84339.1, CDL84340.1, CDL84840.1, CDL84841.1
Mixed, incl. AAA domain, and DNA modification: CDL81233.1, CDL81234.1, CDL81235.1, CDL81236.1, CDL82781.1, CDL82782.1, CDL82783.1, CDL82784.1, yhhW, CDL82786.1, CDL82787.1, CDL82788.1, CDL83953.1, CDL83954.1, CDL83955.1, CDL83957.1, CDL83958.1, CDL83959.1, CDL83960.1, CDL83961.1, cmlA, CDL84840.1, CDL84841.1
Mixed, incl. AAA domain, and DNA restriction-modification system: CDL81233.1, CDL81234.1, CDL81235.1, CDL81236.1, CDL83953.1, CDL83954.1, CDL83955.1, CDL83957.1, CDL83958.1, CDL83959.1, CDL83960.1, CDL83961.1, cmlA, CDL84840.1, CDL84841.1
DNA restriction-modification system, and DNA methylase, adenine-specific: CDL83953.1, CDL83954.1, CDL83955.1, CDL83957.1, CDL83958.1
Mixed, incl. AAA domain, and Fido-like domain superfamily: CDL81233.1, CDL81234.1, CDL81235.1, CDL81236.1, CDL84840.1, CDL84841.1
Oxidoreductase activity, acting on single donors with incorporation of molecular oxygen, incorporation of two atoms of oxygen, and Helicase activity: CDL82784.1, yhhW, CDL82786.1, CDL82787.1, CDL82788.1
Mixed, incl. Toxin HigB-like, and Uncharacterized protein HI1420: CDL81016.1, CDL81017.1, CDL81020.1, CDL81021.1, CDL81142.1, CDL83143.1, CDL83144.1, CDL83145.1, CDL83146.1, CDL83147.1, CDL84310.1, CDL84311.1, CDL84339.1, CDL84340.1
Vibrio phage ICP1, Orf50, and Acetyltransferase (GNAT) domain: CDL81016.1, CDL81017.1, CDL81142.1, CDL84310.1, CDL84311.1
Mixed, incl. Toxin HigB-like, and Uncharacterized protein HI1420: CDL81020.1, CDL81021.1, CDL83143.1, CDL83144.1, CDL83145.1, CDL83146.1, CDL83147.1
Mixed, incl. Small Multidrug Resistance protein, and tRNA endonuclease-like domain superfamily: CDL80763.1, emrE, CDL80765.1, CDL80766.1, CDL85191.1, CDL85192.1, CDL85193.1, CDL85194.1
Mixed, incl. Type II toxin-antitoxin system, antitoxin Phd/YefM, and Toxin-antitoxin system, RelE/ParE toxin family: CDL80577.1, CDL80578.1, CDL80579.1, CDL80580.1, CDL80581.1, CDL81132.1, CDL81133.1, CDL85196.1, CDL85197.1, CDL85198.1
Mixed, incl. Toxin-antitoxin system, RelE/ParE toxin family, and Type II toxin-antitoxin system, antitoxin Phd/YefM: CDL81132.1, CDL81133.1, CDL85196.1, CDL85197.1, CDL85198.1
Mixed, incl. Type II toxin-antitoxin system, antitoxin Phd/YefM: CDL80577.1, CDL80578.1, CDL80579.1, CDL80580.1, CDL80581.1
Mostly uncharacterized, incl. RNA ligase activity, and Stomatin/HflK family: yeaD, CDL84312.1, CDL84313.1, CDL84314.1, CDL84315.1, CDL84316.1, kptA, CDL84318.1, rtcB, CDL84321.1, CDL84322.1, rtcR, rnz
Mixed, incl. NAD+ ADP-ribosyltransferase activity, and Neutral amino acid transmembrane transporter activity: CDL84312.1, CDL84313.1, CDL84314.1, CDL84315.1, CDL84316.1, kptA
Mixed, incl. Phenazine biosynthesis, and Acyl-CoA reductase (LuxC): CDL80735.1, CDL80736.1, ehpO, CDL80738.1, ehpL, ehpK, ehpI, CDL80745.1, ehpF, ehpE, phzB
Mixed, incl. Sporulation, and ATP-dependent chromatin remodeler activity: CDL85225.1, CDL85227.1, CDL85228.1, CDL85229.1, CDL85230.1, CDL85232.1, CDL85233.1, CDL85234.1, CDL85235.1, CDL85237.1, CDL85238.1, CDL85239.1, CDL85373.1, CDL85374.1, CDL85375.1, CDL85376.1, CDL85378.1, CDL85379.1, CDL85381.1, CDL85383.1
Mixed, incl. Sporulation, and ATP-dependent chromatin remodeler activity: CDL85225.1, CDL85227.1, CDL85228.1, CDL85229.1, CDL85230.1, CDL85232.1, CDL85233.1, CDL85234.1, CDL85235.1, CDL85237.1, CDL85238.1, CDL85239.1
ATP-dependent chromatin remodeler activity, and Sporulation: CDL85225.1, CDL85227.1, CDL85228.1, CDL85229.1, CDL85230.1
Mixed, incl. Sulfate reduction, and S-adenosyl-L-methionine-dependent methyltransferase superfamily: CDL85373.1, CDL85374.1, CDL85375.1, CDL85376.1, CDL85378.1, CDL85379.1, CDL85381.1
Mixed, incl. Acyl-CoA reductase (LuxC), and acyl-CoA dehydrogenase activity: ehpL, ehpK, ehpI, CDL80745.1, ehpF, ehpE
Mixed, incl. Transposition, DNA-mediated, and Mismatch repair: CDL81010.1, CDL81011.1, CDL81012.1, CDL81229.1, CDL81230.1, CDL81232.1, CDL81239.1, CDL81460.1, CDL81461.1, CDL81462.1, CDL81464.1, CDL81465.1, CDL81763.1, CDL81764.1, CDL81767.1, CDL82247.1, CDL82248.1, CDL82748.1, CDL82749.1, tnpA, CDL84190.1, CDL84192.1, CDL84193.1, CDL84866.1, CDL84867.1, CDL84868.1, CDL84869.1, CDL84870.1, yddM-3, CDL84872.1, CDL84873.1, CDL84874.1, CDL84875.1, CDL84876.1, CDL84878.1, CDL84879.1, CDL84880.1, CDL84881.1, CDL84882.1, CDL84921.1, CDL84922.1, CDL84923.1, CDL84925.1, CDL84930.1, CDL84932.1, C, CDL84934.1, cro, CDL84940.1, CDL84942.1, CDL85258.1, CDL85797.1, CDL85798.1, CDL85799.1, CDL85800.1, CDL85801.1
Mixed, incl. Transposition, DNA-mediated, and HTH-like domain: CDL81010.1, CDL81011.1, CDL81012.1, CDL81229.1, CDL81230.1, CDL81232.1, CDL81239.1, CDL81460.1, CDL81461.1, CDL81462.1, CDL81464.1, CDL81465.1, CDL81763.1, CDL81764.1, CDL81767.1, CDL82247.1, CDL82248.1, CDL82748.1, CDL82749.1, tnpA, CDL84190.1, CDL84192.1, CDL84193.1, CDL84921.1, CDL84922.1, CDL84923.1, CDL84925.1, CDL84930.1, CDL84932.1, C, CDL84934.1, cro, CDL84940.1, CDL84942.1, CDL85258.1, CDL85797.1, CDL85798.1, CDL85799.1, CDL85800.1, CDL85801.1
Mixed, incl. Transposition, DNA-mediated, and HTH-like domain: CDL81010.1, CDL81011.1, CDL81012.1, CDL81229.1, CDL81230.1, CDL81232.1, CDL81239.1, CDL81464.1, CDL81763.1, CDL81764.1, CDL81767.1, CDL82247.1, CDL82248.1, CDL82748.1, CDL82749.1, tnpA, CDL84190.1, CDL84192.1, CDL84193.1, CDL84921.1, CDL84922.1, CDL84923.1, CDL84925.1, CDL84930.1, CDL85258.1, CDL85797.1, CDL85798.1, CDL85799.1, CDL85800.1, CDL85801.1
